Fatty acid biosynthesis in Emberiza fucata

Class: Lipid metabolism. Proteins placed by automatic annotation (unreviewed entries).

Member: 3-hydroxyacyl-[acyl-carrier-protein] dehydratase (EC 4.2.1.59); 3-oxoacyl-[acyl-carrier-protein] reductase (EC 1.1.1.100); beta-ketoacyl-[acyl-carrier-protein] synthase I (EC 2.3.1.41); [acyl-carrier-protein] S-malonyltransferase (EC 2.3.1.39); enoyl-[acyl-carrier-protein] reductase (NADPH, Re-specific) (EC 1.3.1.39); enoyl-[acyl-carrier-protein] reductase (EC 1.3.1.104); oleoyl-[acyl-carrier-protein] hydrolase (EC 3.1.2.14); [acyl-carrier-protein] S-acetyltransferase (EC 2.3.1.38). Genes: Fasn (EMBFUC_R14304, A0A7K4VIG1)
  a (3R)-hydroxyacyl-[ACP] = a (2E)-enoyl-[ACP] + H2O [RHEA:13097]
  (3R)-hydroxydecanoyl-[ACP] = (2E)-decenoyl-[ACP] + H2O [RHEA:41860]
  a (3R)-hydroxyacyl-[ACP] + NADP(+) = a 3-oxoacyl-[ACP] + NADPH + H(+) [RHEA:17397]
  a fatty acyl-[ACP] + malonyl-[ACP] + H(+) = a 3-oxoacyl-[ACP] + holo-[ACP] + CO2 [RHEA:22836]
  holo-[ACP] + malonyl-CoA = malonyl-[ACP] + CoA [RHEA:41792]
  tetradecanoyl-[ACP] + malonyl-[ACP] + H(+) = 3-oxohexadecanoyl-[ACP] + holo-[ACP] + CO2 [RHEA:41900]
  decanoyl-[ACP] + malonyl-[ACP] + H(+) = 3-oxododecanoyl-[ACP] + holo-[ACP] + CO2 [RHEA:41868]
  dodecanoyl-[ACP] + malonyl-[ACP] + H(+) = 3-oxotetradecanoyl-[ACP] + holo-[ACP] + CO2 [RHEA:41884]
  hexanoyl-[ACP] + malonyl-[ACP] + H(+) = 3-oxooctanoyl-[ACP] + holo-[ACP] + CO2 [RHEA:41836]
  octanoyl-[ACP] + malonyl-[ACP] + H(+) = 3-oxodecanoyl-[ACP] + holo-[ACP] + CO2 [RHEA:41852]
  butanoyl-[ACP] + malonyl-[ACP] + H(+) = 3-oxohexanoyl-[ACP] + holo-[ACP] + CO2 [RHEA:41820]
  a 2,3-saturated acyl-[ACP] + NADP(+) = a (2E)-enoyl-[ACP] + NADPH + H(+) [RHEA:22564]
  (3R)-hydroxyhexadecanoyl-[ACP] = (2E)-hexadecenoyl-[ACP] + H2O [RHEA:41908]
  (3R)-hydroxybutanoyl-[ACP] = (2E)-butenoyl-[ACP] + H2O [RHEA:41808]
  (3R)-hydroxytetradecanoyl-[ACP] = (2E)-tetradecenoyl-[ACP] + H2O [RHEA:41892]
  (3R)-hydroxyhexanoyl-[ACP] = (2E)-hexenoyl-[ACP] + H2O [RHEA:41828]
  3-oxodecanoyl-[ACP] + NADPH + H(+) = (3R)-hydroxydecanoyl-[ACP] + NADP(+) [RHEA:41856]
  3-oxooctanoyl-[ACP] + NADPH + H(+) = (3R)-hydroxyoctanoyl-[ACP] + NADP(+) [RHEA:41840]
  3-oxohexanoyl-[ACP] + NADPH + H(+) = (3R)-hydroxyhexanoyl-[ACP] + NADP(+) [RHEA:41824]
  hexadecanoyl-[ACP] + malonyl-[ACP] + H(+) = 3-oxooctadecanoyl-[ACP] + holo-[ACP] + CO2 [RHEA:41916]
  3-oxobutanoyl-[ACP] + NADPH + H(+) = (3R)-hydroxybutanoyl-[ACP] + NADP(+) [RHEA:41804]
  (2E)-butenoyl-[ACP] + NADPH + H(+) = butanoyl-[ACP] + NADP(+) [RHEA:41812]
  3-oxohexadecanoyl-[ACP] + NADPH + H(+) = (3R)-hydroxyhexadecanoyl-[ACP] + NADP(+) [RHEA:41904]
  (3R)-hydroxyoctanoyl-[ACP] = (2E)-octenoyl-[ACP] + H2O [RHEA:41844]
  (3R)-hydroxydodecanoyl-[ACP] = (2E)-dodecenoyl-[ACP] + H2O [RHEA:41876]
  hexadecanoyl-[ACP] + H2O = hexadecanoate + holo-[ACP] + H(+) [RHEA:41932]
  tetradecanoyl-[ACP] + H2O = tetradecanoate + holo-[ACP] + H(+) [RHEA:30123]
  (2E)-hexenoyl-[ACP] + NADPH + H(+) = hexanoyl-[ACP] + NADP(+) [RHEA:41832]
  (2E)-hexadecenoyl-[ACP] + NADPH + H(+) = hexadecanoyl-[ACP] + NADP(+) [RHEA:41912]
  3-oxooctadecanoyl-[ACP] + NADPH + H(+) = (3R)-hydroxyoctadecanoyl-[ACP] + NADP(+) [RHEA:41920]
  holo-[ACP] + acetyl-CoA = acetyl-[ACP] + CoA [RHEA:41788]
  (2E)-octadecenoyl-[ACP] + NADPH + H(+) = octadecanoyl-[ACP] + NADP(+) [RHEA:41928]
  (2E)-octenoyl-[ACP] + NADPH + H(+) = octanoyl-[ACP] + NADP(+) [RHEA:41848]
  (3R)-hydroxyoctadecanoyl-[ACP] = (2E)-octadecenoyl-[ACP] + H2O [RHEA:41924]
  3-oxododecanoyl-[ACP] + NADPH + H(+) = (3R)-hydroxydodecanoyl-[ACP] + NADP(+) [RHEA:41872]
  (2E)-decenoyl-[ACP] + NADPH + H(+) = decanoyl-[ACP] + NADP(+) [RHEA:41864]
  (2E)-dodecenoyl-[ACP] + NADPH + H(+) = dodecanoyl-[ACP] + NADP(+) [RHEA:41880]
  (2E)-tetradecenoyl-[ACP] + NADPH + H(+) = tetradecanoyl-[ACP] + NADP(+) [RHEA:41896]
  acetyl-[ACP] + malonyl-[ACP] + H(+) = 3-oxobutanoyl-[ACP] + holo-[ACP] + CO2 [RHEA:41800]
  3-oxotetradecanoyl-[ACP] + NADPH + H(+) = (3R)-hydroxytetradecanoyl-[ACP] + NADP(+) [RHEA:41888]
Member: [acyl-carrier-protein] S-malonyltransferase (EC 2.3.1.39). Genes: Mcat (EMBFUC_R00777, A0A7K4VHB8)
  holo-[ACP] + malonyl-CoA = malonyl-[ACP] + CoA [RHEA:41792]
Member: very-long-chain (3R)-3-hydroxyacyl-CoA dehydratase (EC 4.2.1.134). Genes: Hacd1 (EMBFUC_R13347, A0A7K4UY94), Hacd2 (EMBFUC_R07560, A0A7K4V1E0), Hacd3 (EMBFUC_R09131, A0A7K4V9U5), Hacd4 (EMBFUC_R05367, A0A7K4VP55)
  a very-long-chain (3R)-3-hydroxyacyl-CoA = a very-long-chain (2E)-enoyl-CoA + H2O [RHEA:45812]
  (3R)-hydroxyhexadecanoyl-CoA = (2E)-hexadecenoyl-CoA + H2O [RHEA:39159]
